A KEGG organism pathway
Organism: Desulfitobacterium metallireducens (Prokaryotes > Bacteria > Clostridia > Desulfitobacterium)
Genes are placed on KEGG's reference pathway by orthology. The organism may not use every step.

## Interactions and regulation (reference wiring, genes placed by orthology)
* DESME_14025 [acrA] binds DESME_14020 [acrB].
* DESME_14420 [dltD]/DESME_14425 [dltD]/DESME_14440 [dltD] binds DESME_14430 [dltB].
* DESME_14445 [dltC] binds D-Alanine.

## Genes
* DESME_00190: N-acetylmuramoyl-L-alanine amidase [K01448; EC 3.5.1.28]
* DESME_01705: N-acetylmuramoyl-L-alanine amidase [K01448; EC 3.5.1.28]
* DESME_06745: cell wall hydrolase [K01448; EC 3.5.1.28]
* DESME_08585: N-acetylmuramoyl-L-alanine amidase [K01448; EC 3.5.1.28]
* DESME_09645: N-acetylmuramoyl-L-alanine amidase [K01448; EC 3.5.1.28]
* DESME_14405: N-acetylmuramoyl-L-alanine amidase [K01448; EC 3.5.1.28]
* DESME_00245: hypothetical protein [K19236]
* DESME_02875: trypsin [K04771; EC 3.4.21.107]
* DESME_15695: trypsin [K04771; EC 3.4.21.107]
* DESME_14025: RND transporter [K03585]
* DESME_14020: multidrug ABC transporter [K18138]
* DESME_14435: D-alanine--D-alanine ligase [K03367; EC 6.1.1.13]
* DESME_14430: O-acyltransferase [K03739]
* DESME_14445: D-alanine--poly(phosphoribitol) ligase [K14188; EC 6.1.1.13]
* DESME_14420: hypothetical protein [K03740]
* DESME_14425: D-alanyl-lipoteichoic acid biosynthesis protein DltD [K03740]
* DESME_14440: alanine transporter [K03740]

This pathway is Cationic antimicrobial peptide (CAMP) resistance - Desulfitobacterium metallireducens.
KEGG pathway dmt01503
Class: Human Diseases > Drug resistance: antimicrobial
